monoterpene biosynthesis

Organism: Zea mays Ky21
Source: MaizeGDB_E2P2_Ky21 E2P2 pathway table (computationally predicted pathway/genome database)

Steps:
1. geranyl diphosphate => (-)-β-pinene + diphosphate (EC 4.2.3.120; RXN-5107)
   no enzyme is linked to this step in the database
2. geranyl diphosphate => (4S)-limonene + diphosphate (EC 4.2.3.16; 4.2.3.16-RXN)
   no enzyme is linked to this step in the database
3. geranyl diphosphate => (E)-β-ocimene + diphosphate (EC 4.2.3.106; RXN-5109)
   enzyme: (E)-beta-ocimene synthase, encoded by Zm00031ab091190
4. geranyl diphosphate => (-)-α-pinene + diphosphate (EC 4.2.3.119; RXN-5106)
   no enzyme is linked to this step in the database
5. geranyl diphosphate => sabinene + diphosphate (EC 4.2.3; RXN-5103)
   no enzyme is linked to this step in the database
6. geranyl diphosphate => terpinolene + diphosphate (EC 4.2.3.113; RXN-5108)
   no enzyme is linked to this step in the database
   follows step 1
7. geranyl diphosphate => (+)-camphene + diphosphate (EC 4.2.3.116; RXN-8576)
   no enzyme is linked to this step in the database
8. geranyl diphosphate + H2O => 1,8-cineole + diphosphate (EC 4.2.3.108; RXN-12980)
   no enzyme is linked to this step in the database
9. geranyl diphosphate => (Z)-β-ocimene + diphosphate (EC 4.2.3; RXN-5123)
   no enzyme is linked to this step in the database
10. geranyl diphosphate => β-myrcene + diphosphate (EC 4.2.3.15; RXN-5110)
   no enzyme is linked to this step in the database

Genes (1): Zm00031ab091190

Identifier: PWY-3041
Synonyms: limonene biosynthesis; myrcene biosynthesis; (E)-β-ocimene biosynthesis
Pathway class: Monoterpenoid Biosynthesis; Generation of Precursor Metabolites and Energy
Linked pathways: geranyl diphosphate -> geranyl diphosphate biosynthesis
Evidence in the reference record: experimental
References: PMID 15299125, 10441373, 9442047

Summary (from the reference record of this pathway):
General Information : Terpenes comprise a very large class of plant secondary metabolites that serves a variety of different functions in basic and specialized metabolism. The majority of these compounds are likely to operate as direct defense agents because they often exhibit toxic and deterrent effects against plant pathogens and herbivores. However, since all monoterpenes, many sesquiterpenes and a few diterpenes have high vapor pressure at ambient temperature and volatize easily, these compounds could also act at a distance from the plant, serving as attractants or deterrents for pollinators and herbivores, or as signals released after damage by herbivores to attract their predators and parasitoids. In fact, volatile monterpenes and sesquiterpenes have frequently been shown to be emitted from flowers and other aerial parts of the plant, and their release is often developmentally regulated or induced by damage [PMID 12724546, 15310830, 14756770]. Curiously,volatile monoterpenes and sesquiterpenes have also been reported to be synthesized and accumulated in roots and rhizomes of various plant species [PMID 12214699]. As a consequence of their antimicrobial and antiherbivore activity, these substances may serve as direct defenses of below-ground tissue when they accumulate. Structural Information : Monoterpenes contain a 10-carbon backbone and are all synthesized from the common precursor geranyl diphosphate by the action of various monoterpene synthases. One characteristic feature of most terpene synthases (TPSs; monoterpenes, diterpenes, sesquiterpenes) is the formation of multiple products from a single substrate [PMID 9442047]. Comparative sequence analyses have shown that, within the same plant genome, TPSs making different products may be more similar to each other than TPSs making the same product in different species.
